Organism: Flavobacterium succinicans. Proteins placed by automatic annotation (unreviewed entries).

Sub-pathway: L-histidine from 5-phospho-alpha-D-ribose 1-diphosphate
Step 1 of 9: ATP phosphoribosyltransferase (EC 2.4.2.17). Genes: hisG (SAMN05444143_106109, A0A1I4WBE0)
  1-(5-phospho-beta-D-ribosyl)-ATP + diphosphate = 5-phospho-alpha-D-ribose 1-diphosphate + ATP [RHEA:18473]
Step 3 of 9: phosphoribosyl-AMP cyclohydrolase (EC 3.5.4.19); phosphoribosyl-ATP diphosphatase (EC 3.6.1.31). Genes: hisI (SAMN05444143_106116, A0A1I4WBT0)
  1-(5-phospho-beta-D-ribosyl)-5'-AMP + H2O = 1-(5-phospho-beta-D-ribosyl)-5-[(5-phospho-beta-D-ribosylamino)methylideneamino]imidazole-4-carboxamide [RHEA:20049]
  1-(5-phospho-beta-D-ribosyl)-ATP + H2O = 1-(5-phospho-beta-D-ribosyl)-5'-AMP + diphosphate + H(+) [RHEA:22828]
Step 4 of 9: 1-(5-phosphoribosyl)-5-[(5-phosphoribosylamino)methylideneamino]imidazole-4-carboxamide isomerase (EC 5.3.1.16). Genes: hisA (SAMN05444143_106114, A0A1I4WAM6)
  1-(5-phospho-beta-D-ribosyl)-5-[(5-phospho-beta-D-ribosylamino)methylideneamino]imidazole-4-carboxamide = 5-[(5-phospho-1-deoxy-D-ribulos-1-ylimino)methylamino]-1-(5-phospho-beta-D-ribosyl)imidazole-4-carboxamide [RHEA:15469]
Step 5 of 9: imidazole glycerol-phosphate synthase (EC 4.3.2.10). Genes: hisF (FLB_23350, A0A199XP17), hisF (SAMN05444143_106115, A0A1I4WC81)
  5-[(5-phospho-1-deoxy-D-ribulos-1-ylimino)methylamino]-1-(5-phospho-beta-D-ribosyl)imidazole-4-carboxamide + L-glutamine = D-erythro-1-(imidazol-4-yl)glycerol 3-phosphate + 5-amino-1-(5-phospho-beta-D-ribosyl)imidazole-4-carboxamide + L-glutamate + H(+) [RHEA:24793]
Step 5 of 9: imidazole glycerol-phosphate synthase (EC 4.3.2.10); glutaminase (EC 3.5.1.2). Genes: hisH1 (FLB_23360, A0A199XN65), hisH (SAMN05444143_106113, A0A1I4WBQ7)
  5-[(5-phospho-1-deoxy-D-ribulos-1-ylimino)methylamino]-1-(5-phospho-beta-D-ribosyl)imidazole-4-carboxamide + L-glutamine = D-erythro-1-(imidazol-4-yl)glycerol 3-phosphate + 5-amino-1-(5-phospho-beta-D-ribosyl)imidazole-4-carboxamide + L-glutamate + H(+) [RHEA:24793]
  L-glutamine + H2O = L-glutamate + NH4(+) [RHEA:15889]
Step 6 of 9: imidazoleglycerol-phosphate dehydratase (EC 4.2.1.19); histidinol-phosphatase (EC 3.1.3.15). Genes: hisB (SAMN05444143_106112, A0A1I4WC04)
  D-erythro-1-(imidazol-4-yl)glycerol 3-phosphate = 3-(imidazol-4-yl)-2-oxopropyl phosphate + H2O [RHEA:11040]
  L-histidinol phosphate + H2O = L-histidinol + phosphate [RHEA:14465]
Step 7 of 9: histidinol-phosphate transaminase (EC 2.6.1.9). Genes: hisC (SAMN05444143_106111, A0A1I4WBA4)
  L-histidinol phosphate + 2-oxoglutarate = 3-(imidazol-4-yl)-2-oxopropyl phosphate + L-glutamate [RHEA:23744]
Step 9 of 9: histidinol dehydrogenase (EC 1.1.1.23). Genes: hisD (SAMN05444143_106110, A0A1I4WBG9)
  L-histidinol + 2 NAD(+) + H2O = L-histidine + 2 NADH + 3 H(+) [RHEA:20641]

Pathway: L-histidine biosynthesis (amino-acid biosynthesis) in Flavobacterium succinicans.
